A KEGG organism pathway
Organism: Alligator mississippiensis (American alligator) (Eukaryotes > Animals > Reptiles > Crocodylia)
Projected from a reference pathway through KEGG orthologs, so not all of it need apply to this organism.

## Reaction sequence 1 (genes listed for only part of it)
1) [Protein]-L-serine + UDP-N-acetyl-D-galactosamine => Tn antigen. UDP-N-acetyl-D-galactosamine + [Protein]-L-serine <=> UDP + Tn antigen (R05907, EC 2.4.1.41). Catalysed by polypeptide N-acetylgalactosaminyltransferase: GALNTL6 (102560131), GALNT9 (102562889), GALNT7 (102564157), GALNT11 (102565769), GALNT15 (102566904), GALNT12 (102567145), GALNT4 (102567695), GALNT10 (102568688), GALNT16 (102568965), GALNT8 (102569343), GALNT18 (102569737), GALNT5 (102570084), GALNT17 (102571698), GALNT1 (102572744), GALNT2 (102574480), GALNT6 (102574528), GALNT14 (106736675), GALNT13 (106736748), GALNT3 (106736978).
2) Tn antigen => Thomsen-Friedenreich antigen. UDP-D-galactose + Tn antigen <=> UDP + Thomsen-Friedenreich antigen (R05908, EC 2.4.1.122). Catalysed by glycoprotein-N-acetylgalactosamine 3-beta-galactosyltransferase: C1GALT1 (102558826), 102575907; C1GALT1-specific chaperone 1: C1GALT1C1 (102570067).
3) Thomsen-Friedenreich antigen => (Gal)1 (GalNAc)1 (GlcNAc)1 (Ser/Thr)1. UDP-N-acetyl-D-glucosamine + Thomsen-Friedenreich antigen <=> UDP + G00025 (R05912, EC 2.4.1.102). Catalysed by beta-1,3-galactosyl-O-glycosyl-glycoprotein beta-1,6-N-acetylglucosaminyltransferase: GCNT1 (102563225); N-acetylglucosaminyltransferase 3, mucin type: GCNT3 (102558113); beta-1,6-N-acetylglucosaminyltransferase 4: GCNT4 (106737261).
4) From the product of step 1: Tn antigen => (GalNAc)1 (GlcNAc)1 (Ser/Thr)1. Reaction R05909. No gene is listed for this step.
5) (GalNAc)1 (GlcNAc)1 (Ser/Thr)1 => (GalNAc)1 (GlcNAc)2 (Ser/Thr)1. UDP-N-acetyl-D-glucosamine + G00028 <=> UDP + G00029 (R05915, EC 2.4.1.148). Catalysed by N-acetylglucosaminyltransferase 3, mucin type: GCNT3.
6) From the product of step 1: Tn antigen => (GalNAc)1 (GlcNAc)1 (Ser/Thr)1. UDP-N-acetyl-D-glucosamine + Tn antigen <=> UDP + G00031 (R05910, EC 2.4.1.102). Catalysed by beta-1,3-galactosyl-O-glycosyl-glycoprotein beta-1,6-N-acetylglucosaminyltransferase: GCNT1.

## Further reactions
  Tn antigen => Sialyl-Tn antigen. CMP-N-acetylneuraminate + Tn antigen <=> CMP + Sialyl-Tn antigen (R05911, EC 2.4.3.3). Catalysed by alpha-N-acetylgalactosaminide alpha-2,6-sialyltransferase (sialyltransferase 7A): ST6GALNAC1 (102567931).
  Thomsen-Friedenreich antigen => Sialyl T antigen. CMP-N-acetylneuraminate + Thomsen-Friedenreich antigen <=> CMP + Sialyl T antigen (R05913, EC 2.4.3.4). Catalysed by beta-galactoside alpha-2,3-sialyltransferase (sialyltransferase 4A): ST3GAL1 (102572981); beta-galactoside alpha-2,3-sialyltransferase (sialyltransferase 4B): ST3GAL2 (102570740).
  Sialyl T antigen => (Gal)1 (GalNAc)1 (Neu5Ac)2 (Ser/Thr)1. CMP-N-acetylneuraminate + Sialyl T antigen <=> CMP + G00027 (R05914, EC 2.4.3.3, 2.4.3.7). Catalysed by N-acetylgalactosaminide alpha-2,6-sialyltransferase (sialyltransferase 7C): MSH4 (102576099); N-acetylgalactosaminide alpha-2,6-sialyltransferase (sialyltransferase 7D): ST6GALNAC4 (102575154); alpha-N-acetylgalactosaminide alpha-2,6-sialyltransferase (sialyltransferase 7A): ST6GALNAC1; alpha-N-acetylgalactosaminide alpha-2,6-sialyltransferase (sialyltransferase 7B): ST6GALNAC2 (102568170), 102575229.
  Thomsen-Friedenreich antigen => (Gal)1 (GalNAc)1 (Neu5Ac)1 (Ser/Thr)1. CMP-N-acetylneuraminate + Thomsen-Friedenreich antigen <=> CMP + G10794 (R12704, EC 2.4.3.3). Catalysed by alpha-N-acetylgalactosaminide alpha-2,6-sialyltransferase (sialyltransferase 7A): ST6GALNAC1; alpha-N-acetylgalactosaminide alpha-2,6-sialyltransferase (sialyltransferase 7B): ST6GALNAC2, 102575229.
  Thomsen-Friedenreich antigen => (Gal)1 (GalNAc)1 (GlcNAc)1 (Ser/Thr)1. UDP-N-acetyl-D-glucosamine + Thomsen-Friedenreich antigen <=> UDP + G13153 (R12705). Catalysed by beta-1,3-N-acetylglucosaminyltransferase 3: B3GNT3 (106737906).
  (GalNAc)1 (GlcNAc)1 (Ser/Thr)1 => (Gal)1 (GalNAc)1 (GlcNAc)1 (Ser/Thr)1. UDP-D-galactose + G00031 <=> UDP + G00032 (R07628, EC 2.4.1.-). Catalysed by beta-1,4-galactosyltransferase 5: B4GALT5 (102565981).

This pathway is Mucin type O-glycan biosynthesis - Alligator mississippiensis (American alligator).
KEGG pathway amj00512
Class: Metabolism > Glycan biosynthesis and metabolism
